Pathway: Folate biosynthesis - Abrus precatorius (Indian licorice)
KEGG pathway aprc00790
Organism: Abrus precatorius (Indian licorice) (Eukaryotes > Plants > Eudicots > Pea family)
The steps and any description are KEGG's general ones. This genome's genes are matched to them by orthology.
Class: Metabolism > Metabolism of cofactors and vitamins

[Tetrahydrofolate biosynthesis, GTP => THF (module M00126, complete in this genome)]
(1) GTP => Formamidopyrimidine nucleoside triphosphate. GTP + H2O <=> Formamidopyrimidine nucleoside triphosphate (R00428, EC 3.5.4.16). Catalysed by GTP cyclohydrolase IA: 113849214, 113849736, 113850740.
(2) Formamidopyrimidine nucleoside triphosphate => 2,5-Diaminopyrimidine nucleoside triphosphate. Formamidopyrimidine nucleoside triphosphate + H2O <=> 2,5-Diaminopyrimidine nucleoside triphosphate + Formate (R05046, EC 3.5.4.16). Catalysed by GTP cyclohydrolase IA: 113849214, 113849736, 113850740.
(3) 2,5-Diaminopyrimidine nucleoside triphosphate <=> 2,5-Diamino-6-(5'-triphosphoryl-3',4'-trihydroxy-2'-oxopentyl)-amino-4-oxopyrimidine (R05048, EC 3.5.4.16). Catalysed by GTP cyclohydrolase IA: 113849214, 113849736, 113850740.
(4) 2,5-Diamino-6-(5'-triphosphoryl-3',4'-trihydroxy-2'-oxopentyl)-amino-4-oxopyrimidine => 7,8-Dihydroneopterin 3'-triphosphate. 7,8-Dihydroneopterin 3'-triphosphate + H2O <=> 2,5-Diamino-6-(5'-triphosphoryl-3',4'-trihydroxy-2'-oxopentyl)-amino-4-oxopyrimidine (R04639, EC 3.5.4.16). Catalysed by GTP cyclohydrolase IA: 113849214, 113849736, 113850740.
(5) 7,8-Dihydroneopterin 3'-triphosphate => Dihydroneopterin phosphate. Reaction R04638. No gene is listed for this step.
(6) Dihydroneopterin phosphate => 7,8-Dihydroneopterin. Reaction R04621. No gene is listed for this step.
- Alternative to steps 5-6: 7,8-Dihydroneopterin 3'-triphosphate => 7,8-Dihydroneopterin. 7,8-Dihydroneopterin 3'-triphosphate + 3 H2O <=> 7,8-Dihydroneopterin + 3 Orthophosphate (R04620, EC 3.1.3.1). Catalysed by alkaline phosphatase D: 113846198.
(7) 7,8-Dihydroneopterin => 6-(Hydroxymethyl)-7,8-dihydropterin. 7,8-Dihydroneopterin <=> Glycolaldehyde + 6-(Hydroxymethyl)-7,8-dihydropterin (R03504, EC 4.1.2.25). Catalysed by 7,8-dihydroneopterin aldolase/epimerase/oxygenase: 113859163, 113863130.
(8) 6-(Hydroxymethyl)-7,8-dihydropterin => 6-Hydroxymethyl-7,8-dihydropterin diphosphate. ATP + 6-(Hydroxymethyl)-7,8-dihydropterin <=> AMP + 6-Hydroxymethyl-7,8-dihydropterin diphosphate (R03503, EC 2.7.6.3). Catalysed by 2-amino-4-hydroxy-6-hydroxymethyldihydropteridine diphosphokinase / dihydropteroate synthase: 113868854.
(9) From the product of step 7: 6-(Hydroxymethyl)-7,8-dihydropterin => Dihydropteroate. 6-(Hydroxymethyl)-7,8-dihydropterin + 4-Aminobenzoate <=> Dihydropteroate + H2O (R03066, EC 2.5.1.15). Catalysed by 2-amino-4-hydroxy-6-hydroxymethyldihydropteridine diphosphokinase / dihydropteroate synthase: 113868854.
(10) From the product of step 8: 6-Hydroxymethyl-7,8-dihydropterin diphosphate => Dihydropteroate. 6-Hydroxymethyl-7,8-dihydropterin diphosphate + 4-Aminobenzoate <=> Diphosphate + Dihydropteroate (R03067, EC 2.5.1.15). Catalysed by 2-amino-4-hydroxy-6-hydroxymethyldihydropteridine diphosphokinase / dihydropteroate synthase: 113868854.
(11) Dihydropteroate => Dihydrofolate. ATP + Dihydropteroate + L-Glutamate <=> ADP + Orthophosphate + Dihydrofolate (R02237, EC 6.3.2.12, 6.3.2.17). Catalysed by folylpolyglutamate synthase: 113845835, 113849208, 113873601; dihydrofolate synthase: 113848944.
(12) Dihydrofolate <=> Tetrahydrofolate. Tetrahydrofolate + NAD+ <=> Dihydrofolate + NADH + H+ (R00936, EC 1.5.1.3). Catalysed by dihydrofolate reductase / thymidylate synthase: 113864394, 113864826. Alternatively: Tetrahydrofolate + NADP+ <=> Dihydrofolate + NADPH + H+ (R00939, EC 1.5.1.3). Catalysed by dihydrofolate reductase / thymidylate synthase: 113864394, 113864826.

[Molybdenum cofactor biosynthesis, GTP => molybdenum cofactor (module M00880, partly present)]
(1) GTP => (8S)-3',8-Cyclo-7,8-dihydroguanosine 5'-triphosphate. GTP + S-Adenosyl-L-methionine + Reduced acceptor <=> (8S)-3',8-Cyclo-7,8-dihydroguanosine 5'-triphosphate + 5'-Deoxyadenosine + L-Methionine + Acceptor (R09394, EC 4.1.99.22). Catalysed by GTP 3',8-cyclase: 113854890.
(2) (8S)-3',8-Cyclo-7,8-dihydroguanosine 5'-triphosphate => Precursor Z. (8S)-3',8-Cyclo-7,8-dihydroguanosine 5'-triphosphate + H2O <=> Precursor Z + Diphosphate (R11372, EC 4.6.1.17). Catalysed by cyclic pyranopterin monophosphate synthase: 113872524.
(3) Precursor Z => Molybdopterin. Reaction R09395. No gene is listed for this step.
(4) Molybdopterin => Adenylated molybdopterin. ATP + Molybdopterin <=> Diphosphate + Adenylated molybdopterin (R09726, EC 2.7.7.75). Catalysed by gephyrin: 113846429.
(5) Adenylated molybdopterin => Molybdoenzyme molybdenum cofactor. Adenylated molybdopterin + Molybdate <=> Molybdoenzyme molybdenum cofactor + AMP + H2O (R09735, EC 2.10.1.1). Catalysed by gephyrin: 113846429.

[Further reactions]
- GTP => 2,5-Diamino-6-(5-phospho-D-ribosylamino)pyrimidin-4(3H)-one. GTP + 4 H2O <=> Formate + 2,5-Diamino-6-(5-phospho-D-ribosylamino)pyrimidin-4(3H)-one + 2 Orthophosphate (R00425, EC 3.5.4.25). Catalysed by 3,4-dihydroxy 2-butanone 4-phosphate synthase / GTP cyclohydrolase II: 113849498, 113854809, 113857615, 113872482.
- 7,8-Dihydroneopterin => 7,8-Dihydroxanthopterin. 7,8-Dihydroneopterin + Oxygen <=> 7,8-Dihydroxanthopterin + Formate + Glycolaldehyde (R11037, EC 1.13.11.81). Catalysed by 7,8-dihydroneopterin aldolase/epimerase/oxygenase: 113859163, 113863130.
- 7,8-Dihydroneopterin <=> 7,8-Dihydromonapterin (R11073, EC 5.1.99.8). Catalysed by 7,8-dihydroneopterin aldolase/epimerase/oxygenase: 113859163, 113863130.
- Dihydrofolate <=> Folate. Dihydrofolate + NAD+ <=> Folate + NADH + H+ (R02235, EC 1.5.1.3). Catalysed by dihydrofolate reductase / thymidylate synthase: 113864394, 113864826.
- Folate => Tetrahydrofolate. Tetrahydrofolate + 2 NAD+ <=> Folate + 2 NADH + 2 H+ (R00937, EC 1.5.1.3). Catalysed by dihydrofolate reductase / thymidylate synthase: 113864394, 113864826.
- Tetrahydrofolate <=> THF-L-glutamate. ATP + Tetrahydrofolate + L-Glutamate <=> ADP + Orthophosphate + THF-L-glutamate (R00942, EC 6.3.2.17). Catalysed by folylpolyglutamate synthase: 113845835, 113849208, 113873601.
- Folate => Tetrahydrofolate. Tetrahydrofolate + 2 NADP+ <=> Folate + 2 NADPH + 2 H+ (R00940, EC 1.5.1.3). Catalysed by dihydrofolate reductase / thymidylate synthase: 113864394, 113864826.
- Dihydrofolate <=> Folate. Dihydrofolate + NADP+ <=> Folate + NADPH + H+ (R02236, EC 1.5.1.3). Catalysed by dihydrofolate reductase / thymidylate synthase: 113864394, 113864826.
- 6-Pyruvoyltetrahydropterin => 6-Lactoyl-5,6,7,8-tetrahydropterin. 6-Lactoyl-5,6,7,8-tetrahydropterin + NADP+ <=> 6-Pyruvoyltetrahydropterin + NADPH + H+ (R04285, EC 1.1.1.184). Catalysed by carbonyl reductase 1: 113853206, 113856532, 113868681.
- 4a-Hydroxytetrahydrobiopterin => Dihydrobiopterin. 4a-Hydroxytetrahydrobiopterin <=> Dihydrobiopterin + H2O (R04734, EC 4.2.1.96). Catalysed by 4a-hydroxytetrahydrobiopterin dehydratase: 113854119, 113860010, 113872498.
- Sepiapterin => 7,8-Dihydrobiopterin. 7,8-Dihydrobiopterin + NADP+ <=> Sepiapterin + NADPH + H+ (R02975, EC 1.1.1.184). Catalysed by carbonyl reductase 1: 113853206, 113856532, 113868681.
- Molybdoenzyme molybdenum cofactor => Thio-molybdenum cofactor. Molybdoenzyme molybdenum cofactor + L-Cysteine + Reduced acceptor + H+ <=> Thio-molybdenum cofactor + L-Alanine + H2O + Acceptor (R11583, EC 2.8.1.9). Catalysed by molybdenum cofactor sulfurtransferase: 113865931.
- Chorismate => 4-Amino-4-deoxychorismate. Chorismate + L-Glutamine <=> 4-Amino-4-deoxychorismate + L-Glutamate (R01716, EC 2.6.1.85). Catalysed by para-aminobenzoate synthetase: 113871137.
- 4-Amino-4-deoxychorismate => 4-Aminobenzoate. 4-Amino-4-deoxychorismate <=> 4-Aminobenzoate + Pyruvate (R05553, EC 4.1.3.38). Catalysed by 4-amino-4-deoxychorismate lyase: 113848460, 113855050.
- THF-polyglutamate <=> THF-polyglutamate. ATP + THF-polyglutamate(n) + L-Glutamate <=> ADP + Orthophosphate + THF-polyglutamate(n+1) (R04241, EC 6.3.2.17). Catalysed by folylpolyglutamate synthase: 113845835, 113849208, 113873601.
- THF-polyglutamate => Tetrahydrofolate. THF-polyglutamate + (n-1) H2O <=> Tetrahydrofolate + (n-1) L-Glutamate (R04242, EC 3.4.19.9). Catalysed by gamma-glutamyl hydrolase: 113853566.

[Other genes on the map]
- [EC:3.1.3.1]

[Compounds on the reference map, across all species]
GTP; Tetrahydrofolate; 5-Phospho-alpha-D-ribose 1-diphosphate; 4-Hydroxybenzoate; Chorismate; Glycolaldehyde; Dihydrobiopterin; Tetrahydrobiopterin; Dihydrofolate; Folate; 4-Aminobenzoate; Sepiapterin; Dihydropteroate; 5,6,7,8-Tetrahydromethanopterin; 6-(Hydroxymethyl)-7,8-dihydropterin; 2,5-Diamino-6-(5-phospho-D-ribosylamino)pyrimidin-4(3H)-one; Pyrimidodiazepine; 7,8-Dihydrobiopterin; THF-polyglutamate; 6-Pyruvoyltetrahydropterin; 6-Lactoyl-5,6,7,8-tetrahydropterin; 6-Hydroxymethyl-7,8-dihydropterin diphosphate; 7,8-Dihydroneopterin; 7,8-Dihydroneopterin 3'-triphosphate; Formamidopyrimidine nucleoside triphosphate; 2,5-Diaminopyrimidine nucleoside triphosphate; Molybdopterin; Dihydroneopterin phosphate; Neopterin; 7,8-Dihydromethanopterin; 2,5-Diamino-6-(5'-triphosphoryl-3',4'-trihydroxy-2'-oxopentyl)-amino-4-oxopyrimidine; Biopterin; THF-L-glutamate; 4-Amino-4-deoxychorismate; 4a-Hydroxytetrahydrobiopterin; 7-Cyano-7-carbaguanine; 7-Aminomethyl-7-carbaguanine; Molybdoenzyme molybdenum cofactor; Precursor Z; Tetrahydrosarcinapterin; Adenylated molybdopterin; Guanylyl molybdenum cofactor; 6-Carboxy-5,6,7,8-tetrahydropterin; 7-Carboxy-7-carbaguanine; L-threo-Tetrahydrobiopterin; 4-(beta-D-Ribofuranosyl)aniline 5'-phosphate; N-[(7,8-Dihydropterin-6-yl)methyl]-4-(beta-D-ribofuranosyl)aniline 5'-phosphate; 7,8-Dihydroneopterin 2'-phosphate; 7,8-Dihydroneopterin 2',3'-cyclic phosphate; 5,6,7,8-Tetrahydromonapterin; 7,8-Dihydromonapterin; 7,8-Dihydroxanthopterin; 7,8-Dihydromonapterin 3'-triphosphate; 4-(beta-D-Ribofuranosyl)phenol 5'-phosphate; (8S)-3',8-Cyclo-7,8-dihydroguanosine 5'-triphosphate; Cytidylyl molybdenum cofactor; Thio-molybdenum cofactor; 6-(1'-Hydroxy-2'-oxopropyl)-tetrahydropterin

[Modules complete in this genome]
- Tetrahydrofolate biosynthesis, GTP => THF (M00126)

[Related pathways]
- Purine metabolism; Phenylalanine, tyrosine and tryptophan biosynthesis; One carbon pool by folate
